Clusters of the STRING functional association network
Organism: Bacillus spizizenii TU-B-10

Mixed, incl. Protein of unknown function DUF881, and RNA polymerase sigma factor 70, ECF, conserved site: yaaA, GYO_RS26340, GYO_RS27580, GYO_RS27585, sigM, yitC, yitD, GYO_RS30575, GYO_RS30580, GYO_RS30585, GYO_RS33060, GYO_RS33065, GYO_RS35600, sigV, rsiV, oatA, GYO_RS35620, GYO_RS40840, GYO_4048
Mixed, incl. Protein of unknown function DUF881, and RNA polymerase sigma-M, bacillaceae: yaaA, GYO_RS27580, GYO_RS27585, sigM, GYO_RS30575, GYO_RS30580, GYO_RS30585
Mixed, incl. Pseudouridine synthase, RsuA/RluB/E/F, and Chromosome partition: smc, der, cmk, rluB, scpB, scpA, GYO_RS37040
Mixed, incl. Deacetylase PdaC, and Acyltransferase family: GYO_RS26340, yitC, yitD, GYO_RS35600, sigV, rsiV, oatA, GYO_RS35620
Mixed, incl. RNA polymerase sigma-70 like, and Putative zinc-finger: gamR, GYO_RS23730, GYO_RS30290, GYO_RS30295, ylaC, GYO_RS30305, GYO_RS41860, GYO_RS41865, GYO_RS41870, yxlE, yxlD, GYO_RS41885, sigY
Mixed, incl. Domain of unknown function DUF4162, and Cardiolipin synthase N-terminal: GYO_RS41865, GYO_RS41870, yxlE, yxlD, GYO_RS41885, sigY
Mixed, incl. Peptidase S8/S53 domain, and NodB homology domain: pdaB, GYO_0185, mpr, GYO_RS26015, GYO_RS26020, GYO_RS26055, GYO_0929, corA, GYO_1205, yhcR, srtD, GYO_RS27665, aprE, wprA, GYO_1640, isp, GYO_1642, GYO_RS29795, GYO_RS29800, nprE, GYO_RS30600, GYO_RS30780, aprX, GYO_RS44075, GYO_RS34095, namA, GYO_RS34780, GYO_RS43985, vpr, GYO_RS41720, GYO_4236, epr, GYO_RS41940, GYO_4282, GYO_RS41945, GYO_RS42970
Mixed, incl. Peptidase S8/S53 domain, and Sortase domain: mpr, GYO_RS26015, GYO_RS26020, GYO_RS26055, GYO_0929, corA, GYO_1205, yhcR, srtD, aprE, wprA, nprE, GYO_RS30600, GYO_RS30780, aprX, GYO_RS44075, GYO_RS34095, namA, GYO_RS34780, GYO_RS43985, vpr, GYO_RS41720, GYO_4236, epr, GYO_RS42970
Mixed, incl. Peptidase S8/S53 domain, and Sortase domain: mpr, GYO_RS26015, GYO_RS26020, GYO_1205, yhcR, srtD, aprE, wprA, nprE, GYO_RS30600, aprX, GYO_RS44075, GYO_RS34095, namA, GYO_RS43985, vpr, GYO_RS41720, GYO_4236, epr
Peptidase S8/S53 domain, and Metalloprotease: mpr, aprE, wprA, nprE, GYO_RS30600, aprX, GYO_RS44075, vpr, GYO_RS41720, GYO_4236, epr
Subtilase family, and Peptidase S1, PA clan, chymotrypsin-like fold: mpr, aprE, wprA, nprE, GYO_RS30600
Mixed, incl. Calcium ion transport, and CorA, cytoplasmic domain: GYO_RS26055, GYO_0929, corA, GYO_RS30780, GYO_RS34780, GYO_RS42970
Mixed, incl. Glyco_18, and NodB homology domain: GYO_RS29795, GYO_RS29800, GYO_RS41940, GYO_4282, GYO_RS41945
Mixed, incl. Histidine kinase, and Transcription regulator LuxR, C-terminal: rapC, phrC, ydfH, ydfI, yfiK, yfiJ, lnrL, lnrM, lnrN, GYO_RS27490, GYO_RS27495, pepF, desK, desR, degR, ypzA, GYO_RS35315, GYO_RS35320, comA, comP, comX, comQ, degQ, GYO_RS43830, yuzC, liaR, liaS, liaF, liaG, liaH, liaI, GYO_3620, GYO_RS39315, GYO_RS39320, GYO_3730, GYO_RS39330, lutC, yvfW, lutA, GYO_3735, GYO_RS39350, GYO_RS39355, yvfU, GYO_RS39365, GYO_RS39370, GYO_RS39375, degU, degS, rapF, GYO_4291, GYO_RS41985, yxijM, yxjL, pepT, GYO_RS44255, GYO_RS42010, GYO_RS42015
Mixed, incl. Histidine kinase, and Transcription regulator LuxR, C-terminal: rapC, phrC, ydfH, ydfI, yfiK, yfiJ, lnrL, lnrM, lnrN, GYO_RS27490, GYO_RS27495, pepF, desK, desR, GYO_RS35315, GYO_RS35320, comA, comP, comX, comQ, liaR, liaS, liaF, liaG, liaH, liaI, GYO_3620, GYO_RS39315, GYO_RS39320, GYO_3730, GYO_RS39330, lutC, yvfW, lutA, GYO_3735, GYO_RS39350, GYO_RS39355, yvfU, GYO_RS39365, GYO_RS39370, GYO_RS39375, degU, degS, rapF, GYO_4291, GYO_RS41985, yxijM, yxjL, pepT, GYO_RS44255, GYO_RS42010, GYO_RS42015
Mixed, incl. Histidine kinase, and Transcription regulator LuxR, C-terminal: rapC, phrC, ydfH, ydfI, yfiK, yfiJ, lnrL, lnrM, lnrN, GYO_RS27490, GYO_RS27495, pepF, desK, desR, GYO_RS35315, GYO_RS35320, comA, comP, comX, comQ, liaR, liaS, liaF, liaG, liaH, liaI, yvfU, GYO_RS39365, GYO_RS39370, GYO_RS39375, degU, degS, rapF, GYO_4291, GYO_RS41985, yxijM, yxjL, pepT, GYO_RS44255, GYO_RS42010, GYO_RS42015
Mixed, incl. Histidine kinase, and Transcription regulator LuxR, C-terminal: rapC, phrC, ydfH, ydfI, yfiK, yfiJ, lnrL, lnrM, lnrN, GYO_RS27490, GYO_RS27495, desK, desR, GYO_RS35315, GYO_RS35320, comA, comP, comX, comQ, liaR, liaS, liaF, liaG, liaH, liaI, yvfU, GYO_RS39365, GYO_RS39370, GYO_RS39375, degU, degS, rapF
Histidine kinase, and Helix_turn_helix, Lux Regulon: ydfH, ydfI, yfiK, yfiJ, lnrL, lnrM, lnrN, GYO_RS27490, GYO_RS27495, desK, desR, GYO_RS35315, GYO_RS35320, liaR, liaS, liaF, liaG, liaH, liaI, yvfU, GYO_RS39365, GYO_RS39370, GYO_RS39375, degU, degS
Histidine kinase, and Helix_turn_helix, Lux Regulon: ydfH, ydfI, GYO_RS27490, GYO_RS27495, desK, desR, GYO_RS35315, GYO_RS35320, liaR, liaS, liaF, liaG, liaH, liaI, yvfU, GYO_RS39365, GYO_RS39370, GYO_RS39375, degU, degS
Histidine kinase, and Helix_turn_helix, Lux Regulon: ydfH, ydfI, GYO_RS27490, GYO_RS27495, desK, desR, yvfU, GYO_RS39365, GYO_RS39370, GYO_RS39375, degU, degS
Helix_turn_helix, Lux Regulon, and Histidine kinase: desK, desR, yvfU, GYO_RS39365, GYO_RS39370, GYO_RS39375
Histidine kinase, and Transcription regulator LuxR, C-terminal: ydfH, ydfI, GYO_RS27490, GYO_RS27495, degU, degS
Mixed, incl. PspA/IM30, and Putative adhesin: liaR, liaS, liaF, liaG, liaH, liaI
Catalytic activity, acting on DNA, and Homologous recombination: dnaN, recF, gyrB, gyrA, dnaX, recR, holB, dnaB, topB, GYO_RS24765, GYO_RS26725, recX, mutY, yhjR, addB, addA, sbcD, sbcC, hlpB, ogt, recG, topA, polC, recA, mutL, lexA, parE, parC, GYO_2298, recQ, exnP, recU, nth, dnaD, dinG, GYO_RS33680, dinB-2, recN, xseB, xseA, nfo, dnaG, recO, holA, recJ, uvrC, dnaI, mutM, polA, dnaE, uvrA, uvrB, dnaC, xth, ssbA, mutS
ABC-2 transporter, and Thiosulfate transport: yfiK, yfiJ, lnrL, lnrM, lnrN
Mixed, incl. Polyprenyl synthetase, and Tetratricopeptide repeats: rapC, phrC, comA, comP, comX, comQ, rapF
Catalytic activity, acting on DNA, and Homologous recombination: dnaN, recF, gyrB, gyrA, dnaX, recR, holB, dnaB, topB, recX, yhjR, addB, addA, sbcD, sbcC, hlpB, recG, topA, polC, recA, mutL, lexA, parE, parC, recQ, exnP, recU, dnaD, dinG, GYO_RS33680, dinB-2, recN, xseB, xseA, dnaG, recO, holA, recJ, uvrC, dnaI, mutM, polA, dnaE, uvrA, uvrB, dnaC, ssbA, mutS
Mixed, incl. CcdC protein, and Helix_turn_helix, Lux Regulon: GYO_4291, GYO_RS41985, yxijM, yxjL, GYO_RS44255
DNA replication, and DNA repair: dnaN, recF, gyrB, gyrA, dnaX, recR, holB, dnaB, topB, recX, recG, topA, polC, recA, mutL, lexA, parE, parC, recQ, exnP, recU, dnaD, dinG, GYO_RS33680, dinB-2, recN, dnaG, recO, holA, recJ, uvrC, dnaI, mutM, polA, dnaE, uvrA, uvrB, dnaC, ssbA, mutS
Mixed, incl. LUD domain, and Lactate dehydrogenase activity: lutC, yvfW, lutA, GYO_3735, GYO_RS39350, GYO_RS39355
DNA repair, and Topoisomerase: recF, gyrB, gyrA, recR, topB, recX, recG, topA, recA, mutL, lexA, parE, parC, recQ, exnP, recU, dinG, GYO_RS33680, dinB-2, recN, recO, recJ, uvrC, mutM, polA, uvrA, uvrB, ssbA, mutS
Mixed, incl. Positive regulation of single-species biofilm formation, and Virion: degR, ypzA, degQ, GYO_RS43830, yuzC
DNA repair, and DNA topoisomerase, type IA: recF, recR, topB, recX, recG, topA, recA, mutL, lexA, recQ, exnP, recU, dinG, GYO_RS33680, recN, recO, recJ, uvrC, mutM, polA, uvrA, uvrB, ssbA, mutS
Mostly uncharacterized, incl. TerD domain, and Diadenylate cyclase: sigW, rsiW, dacA, cdaR, GYO_RS23995, yceC, yceD, yceE, yceF, yceG, yceH, yceI, GYO_RS25805, GYO_RS25810, GYO_RS25815, GYO_RS25820, GYO_RS25860, GYO_RS25865, GYO_RS28770, GYO_RS28860, rseP, dacB, GYO_RS32795, prsW, pgpH, GYO_RS34955, floA, GYO_RS34965, GYO_RS37025, GYO_RS37030, GYO_RS37660, floT, GYO_RS37670, GYO_RS39880, GYO_RS39885, GYO_RS39890, yvlA, GYO_RS39900, gdpP, GYO_RS42840, GYO_RS42845
Mostly uncharacterized, incl. TerD domain, and Prohibitin homologues: GYO_RS23995, yceC, yceD, yceE, yceF, yceG, yceH, yceI, GYO_RS25805, GYO_RS25810, GYO_RS25815, GYO_RS25820, GYO_RS25860, GYO_RS25865, GYO_RS28860, GYO_RS32795, GYO_RS34955, floA, GYO_RS34965, GYO_RS37025, GYO_RS37030, GYO_RS37660, floT, GYO_RS37670, GYO_RS39880, GYO_RS39885, GYO_RS39890, yvlA, GYO_RS39900
Mostly uncharacterized, incl. Prohibitin homologues, and PspA/IM30: GYO_RS25805, GYO_RS25810, GYO_RS25815, GYO_RS25820, GYO_RS25860, GYO_RS25865, GYO_RS28860, GYO_RS32795, GYO_RS34955, floA, GYO_RS34965, GYO_RS37025, GYO_RS37030, GYO_RS37660, floT, GYO_RS37670, GYO_RS39880, GYO_RS39885, GYO_RS39890, yvlA, GYO_RS39900
Mostly uncharacterized, incl. Prohibitin homologues, and Bacterial ABC transporter EcsB: GYO_RS25860, GYO_RS25865, GYO_RS32795, GYO_RS34955, floA, GYO_RS34965, GYO_RS37025, GYO_RS37030, GYO_RS37660, floT, GYO_RS37670, GYO_RS39880, GYO_RS39885, GYO_RS39890, yvlA, GYO_RS39900
Homologous recombination, and Regulation of DNA repair: recF, recR, recX, recG, recA, lexA, recU, GYO_RS33680, recN, recO, recJ, ssbA
Mixed, incl. Prohibitin homologues, and Bacterial ABC transporter EcsB: GYO_RS25860, GYO_RS25865, GYO_RS32795, GYO_RS34955, floA, GYO_RS34965, GYO_RS37025, GYO_RS37030, GYO_RS37660, floT, GYO_RS37670
Mixed, incl. Prohibitin homologues, and Acetyltransferase (GNAT) domain: GYO_RS34955, floA, GYO_RS34965, GYO_RS37660, floT, GYO_RS37670
